One subsystem of AGORA2 Bradyrhizobium japonicum USDA 110, a genome-scale metabolic model of Bradyrhizobium japonicum USDA 110, version 2.01: 21 reactions and 26 genes.

1. aconitase (half-reaction A, Citrate hydro-lyase), EC 4.2.1.3
   Citrate <=> cis-Aconitate + H2O  (cytosol)
   Genes: unknown gene and acnA [AAV28_RS40825]

2. aconitase (half-reaction B, Isocitrate hydro-lyase), EC 4.2.1.3
   cis-Aconitate + H2O <=> Isocitrate  (cytosol)
   Genes: acnA [AAV28_RS40825] and unknown gene

3. Isocitrate Dehydrogenase (NADP), EC 1.1.1.42
   Isocitrate + NADP+ => 2-Oxoglutarate + CO2 + NADPH  (cytosol)
   Genes: 224911.5.5862_7.peg

4. 2-oxoglutarate synthase (rev), EC 1.2.7.3
   CO2 + Reduced ferredoxin + Succinyl-CoA <=> 2-Oxoglutarate + CoA + Oxidized ferredoxin + H+  (cytosol)
   Genes: 224911.5.6909_14.peg

5. 2-oxoglutarate dehydrogenase, EC 1.2.4.2
   2-Oxoglutarate + H+ + Thiamine diphosphate => 3-Carboxy-1-hydroxypropyl-ThPP + CO2  (cytosol)
   Genes: 224911.5.458_13.peg or 224911.5.460_12.peg or 224911.5.461_11.peg

6. 3-Carboxy-1-hydroxypropyl-ThPP:lipoamide, EC 1.2.4.2
   3-Carboxy-1-hydroxypropyl-ThPP + lipoamide <=> S-Succinyldihydrolipoamide + Thiamine diphosphate  (cytosol)
   Genes: 224911.5.458_13.peg or 224911.5.460_12.peg or 224911.5.461_11.peg

7. Isocitrate lyase, EC 4.1.3.1
   Isocitrate => glyoxylate + Succinate  (cytosol)
   Genes: 224911.5.2405_41.peg

8. succinate dehydrogenase
   FAD + Succinate => FADH2 + Fumarate  (cytosol)
   Genes: sdhC [AAV28_RS41065] or sdhD [AAV28_RS41070] or (AAV28_RS41080 and sdhA [AAV28_RS41075] and unknown gene)

9. fumarate reductase, EC 1.3.99.1
   Fumarate + Ubiquinol-8 => Ubiquinone-8 + Succinate  (cytosol)

10. succinate dehydrogenase (irreversible), EC 1.3.5.2
   Ubiquinone-8 + Succinate => Fumarate + Ubiquinol-8  (cytosol)
   Genes: 224911.5.525_29.peg or 224911.5.526_33.peg

11. Fumarase, EC 4.2.1.2
   Fumarate + H2O <=> L-malate  (cytosol)
   Genes: 224911.5.281_36.peg or 224911.5.5918_37.peg or 224911.5.6668_36.peg

12. (S)-Malate:FAD oxidoreductase, irreversible
   FAD + L-malate => FADH2 + Oxaloacetate  (cytosol)
   Genes: mqo [AAV28_RS39905]

13. Malate Dehydrogenase, EC 1.1.1.299, 1.1.1.37
   L-malate + NAD+ <=> H+ + NADH + Oxaloacetate  (cytosol)
   Genes: 224911.5.465_38.peg

14. Oxaloacetate synthase, reversible, EC 2.3.3.1, 2.3.3.3, 4.1.3.7
   Citrate + CoA + H+ <=> Acetyl-CoA + H2O + Oxaloacetate  (cytosol)
   Genes: 224911.5.178.peg or 224911.5.4919.peg or 224911.5.6513.peg

15. phosphoenolpyruvate carboxykinase, EC 4.1.1.49
   ATP + Oxaloacetate => ADP + CO2 + Phosphoenolpyruvate  (cytosol)
   Genes: AAV28_RS37740

16. malic enzyme (NAD), EC 1.1.1.38
   L-malate + NAD+ => CO2 + NADH + Pyruvate  (cytosol)
   Genes: AAV28_RS29290 or AAV28_RS17240

17. succinate dehydrogenase (irreversible) (menaquinone8)
   Menaquinone 8 + Succinate => Fumarate + Menaquinol 8  (cytosol)
   Genes: 224911.5.525_29.peg or 224911.5.526_33.peg

18. succinyl-CoA synthetase (ADP-forming), EC 6.2.1.5
   ATP + CoA + Succinate <=> ADP + phosphate + Succinyl-CoA  (cytosol)
   Genes: 224911.5.462_20.peg or 224911.5.464_21.peg

19. succinyl-CoA:enzyme N6-(dihydrolipoyl)lysine S-succinyltransferase, irreversible
   dihydrolipoamide + Succinyl-CoA => S-Succinyldihydrolipoamide + CoA  (cytosol)
   Genes: 224911.5.458_13.peg or 224911.5.460_12.peg or 224911.5.461_11.peg

20. Citrate Lyase, EC 4.1.3.6
   Citrate => Acetate + Oxaloacetate  (cytosol)

21. succinate dehyrdogenase, EC 1.3.99.1
   FADH2 + Ubiquinone-8 <=> FAD + Ubiquinol-8  (cytosol)
   Genes: (sdhA [AAV28_RS41075] and AAV28_RS41080) or sdhC [AAV28_RS41065] or sdhD [AAV28_RS41070]

Genes: 224911.5.458_13.peg, 224911.5.460_12.peg, 224911.5.461_11.peg, acnA, 224911.5.281_36.peg, 224911.5.5918_37.peg, 224911.5.6668_36.peg, 224911.5.5862_7.peg, 224911.5.2405_41.peg, mqo, 224911.5.465_38.peg, AAV28_RS29290, AAV28_RS17240, 224911.5.178.peg, 224911.5.4919.peg, 224911.5.6513.peg, 224911.5.6909_14.peg, AAV28_RS37740, sdhC, sdhD, AAV28_RS41080, sdhA, 224911.5.525_29.peg, 224911.5.526_33.peg, 224911.5.462_20.peg, 224911.5.464_21.peg

Subsystem: Citric acid cycle